A KEGG organism pathway
Organism: Caldimonas thermodepolymerans (Prokaryotes > Bacteria > Betaproteobacteria > Caldimonas)
Derived from the reference map by orthology, which does not show that the pathway is active here.

Reaction sequence 1 (genes listed for only part of it):
1) Chorismate <=> 4-Hydroxybenzoate. 4-Hydroxybenzoate + Pyruvate <=> Chorismate (R01302, EC 4.1.3.40). Catalysed by chorismate lyase: IS481_08610.
2) 4-Hydroxybenzoate + all-trans-Polyprenyl diphosphate => 4-Hydroxy-3-polyprenylbenzoate. all-trans-Polyprenyl diphosphate + 4-Hydroxybenzoate <=> 4-Hydroxy-3-polyprenylbenzoate + Diphosphate (R05000, EC 2.5.1.39). Catalysed by 4-hydroxybenzoate polyprenyltransferase: ubiA (IS481_17230).
3) 4-Hydroxy-3-polyprenylbenzoate => 2-Polyprenylphenol. 2-Polyprenylphenol + CO2 <=> 4-Hydroxy-3-polyprenylbenzoate (R04985, EC 4.1.1.98). Catalysed by 4-hydroxy-3-polyprenylbenzoate decarboxylase: ubiD (IS481_12725); flavin prenyltransferase: IS481_03870.
4) 2-Polyprenylphenol => 2-Polyprenyl-6-hydroxyphenol. Reaction R08768. No gene is listed for this step.
5) 2-Polyprenyl-6-hydroxyphenol => 2-Polyprenyl-6-methoxyphenol. 2-Polyprenyl-6-hydroxyphenol + S-Adenosyl-L-methionine <=> 2-Polyprenyl-6-methoxyphenol + S-Adenosyl-L-homocysteine (R08769, EC 2.1.1.222). Catalysed by 2-polyprenyl-6-hydroxyphenyl methylase / 3-demethylubiquinone-9 3-methyltransferase: ubiG (IS481_06320).
6) 2-Polyprenyl-6-methoxyphenol => 2-Methoxy-6-all-trans-polyprenyl-1,4-benzoquinol. 2-Polyprenyl-6-methoxyphenol + Oxygen <=> 2-Methoxy-6-all-trans-polyprenyl-1,4-benzoquinol + H2O (R12658, EC 1.14.13.-). Catalysed by 2-octaprenyl-6-methoxyphenol hydroxylase: IS481_01925.
7) 2-Methoxy-6-all-trans-polyprenyl-1,4-benzoquinol => 5-Methoxy-2-methyl-3-(all-trans-polyprenyl)benzene-1,4-diol. S-Adenosyl-L-methionine + 2-Methoxy-6-all-trans-polyprenyl-1,4-benzoquinol <=> S-Adenosyl-L-homocysteine + 5-Methoxy-2-methyl-3-(all-trans-polyprenyl)benzene-1,4-diol (R09737, EC 2.1.1.201). Catalysed by demethylmenaquinone methyltransferase / 2-methoxy-6-polyprenyl-1,4-benzoquinol methylase: ubiE (IS481_04985).
8) 5-Methoxy-2-methyl-3-(all-trans-polyprenyl)benzene-1,4-diol => 3-Demethylubiquinol. 5-Methoxy-2-methyl-3-(all-trans-polyprenyl)benzene-1,4-diol + Reduced acceptor + Oxygen <=> 3-Demethylubiquinol + Acceptor + H2O (R12067, EC 1.14.99.60). Catalysed by 3-demethoxyubiquinol 3-hydroxylase: coq7 (IS481_15460).
9) 3-Demethylubiquinol => Ubiquinol. S-Adenosyl-L-methionine + 3-Demethylubiquinol <=> S-Adenosyl-L-homocysteine + Ubiquinol (R12657, EC 2.1.1.64). Catalysed by 2-polyprenyl-6-hydroxyphenyl methylase / 3-demethylubiquinone-9 3-methyltransferase: ubiG.

Further reactions:
  Demethylmenaquinol => Menaquinol. Demethylmenaquinol + S-Adenosyl-L-methionine <=> Menaquinol + S-Adenosyl-L-homocysteine (R09736, EC 2.1.1.163). Catalysed by demethylmenaquinone methyltransferase / 2-methoxy-6-polyprenyl-1,4-benzoquinol methylase: ubiE.
  Phylloquinone => Phylloquinol. Phylloquinone + NADH + H+ <=> Phylloquinol + NAD+ (R03816, EC 1.6.5.2). Catalysed by NAD(P)H dehydrogenase (quinone): wrbA (IS481_12570).
  Links 2-Polyprenyl-3-methyl-6-methoxy-1,4-benzoquinone and 2-Polyprenyl-3-methyl-5-hydroxy-6-methoxy-1,4-benzoquinone. 2-Polyprenyl-3-methyl-6-methoxy-1,4-benzoquinone + Reduced acceptor + Oxygen <=> 2-Polyprenyl-3-methyl-5-hydroxy-6-methoxy-1,4-benzoquinone + Acceptor + H2O (R08775, EC 1.14.13.-). Catalysed by 3-demethoxyubiquinol 3-hydroxylase: coq7.
  Menaquinone => Menaquinol. Menaquinone + H+ + NADH <=> Menaquinol + NAD+ (R02964, EC 1.6.5.2). Catalysed by NAD(P)H dehydrogenase (quinone): wrbA.
  3-(4-Hydroxyphenyl)pyruvate => Homogentisate. 3-(4-Hydroxyphenyl)pyruvate + Oxygen <=> Homogentisate + CO2 (R02521, EC 1.13.11.27). Catalysed by 4-hydroxyphenylpyruvate dioxygenase: hppD (IS481_15290).
  4-Hydroxybenzoyl-CoA => 4-Hydroxybenzoate. 4-Hydroxybenzoyl-CoA + H2O <=> 4-Hydroxybenzoate + CoA (R01301, EC 3.1.2.23). Catalysed by 4-hydroxybenzoyl-CoA thioesterase: IS481_10695.
  2-Polyprenyl-6-methoxyphenol + Oxygen <=> 2-Polyprenyl-6-methoxy-1,4-benzoquinone + H2O (R08773, EC 1.14.13.-). Catalysed by 2-octaprenyl-6-methoxyphenol hydroxylase: IS481_01925.
  2-Polyprenyl-6-methoxy-1,4-benzoquinone + S-Adenosyl-L-methionine <=> 2-Polyprenyl-3-methyl-6-methoxy-1,4-benzoquinone + S-Adenosyl-L-homocysteine (R08774). Catalysed by demethylmenaquinone methyltransferase / 2-methoxy-6-polyprenyl-1,4-benzoquinol methylase: ubiE.

Compounds on the reference map, across all species:
L-Tyrosine; 4-Hydroxybenzoate; p-Coumaroyl-CoA; Chorismate; Geranyl diphosphate; Geranylgeranyl diphosphate; Ubiquinol; trans-Cinnamate; Homogentisate; 4-Coumarate; Menaquinone; Isochorismate; 3-(4-Hydroxyphenyl)pyruvate; Phylloquinone; alpha-Tocopherol; gamma-Tocopherol; 2-Succinylbenzoate; 4-Hydroxybenzoyl-CoA; 2-Succinylbenzoyl-CoA; Phylloquinol; 1,4-Dihydroxy-2-naphthoate; (R)-3-(4-Hydroxyphenyl)lactate; 4-(beta-D-Glucosyloxy)benzoate; all-trans-Nonaprenyl diphosphate; Phytyl diphosphate; 2-Polyprenylphenol; (1R,6R)-6-Hydroxy-2-succinylcyclohexa-2,4-diene-1-carboxylate; Menaquinol; all-trans-Polyprenyl diphosphate; 4-Hydroxy-3-polyprenylbenzoate; Vitamin K1 epoxide; Spirodilactone; Geranylhydroquinone; 2-Phytyl-1,4-naphthoquinone; delta-Tocopherol; beta-Tocopherol; alpha-Tocotrienol; beta-Tocotrienol; gamma-Tocotrienol; delta-Tocotrienol; 1,4-Dihydroxy-2-naphthoyl-CoA; 2-Methyl-6-phytylquinol; 2,3-Dimethyl-5-phytylquinol; 2-Succinyl-5-enolpyruvyl-6-hydroxy-3-cyclohexene-1-carboxylate; Plastoquinol-9; Futalosine; Dehypoxanthine futalosine; Cyclic dehypoxanthine futalosine; 1,4-Dihydroxy-6-naphthoate; Shikonin; 2-Polyprenyl-6-hydroxyphenol; 2-Polyprenyl-6-methoxyphenol; 3,4-Dihydroxy-5-polyprenylbenzoate; 3-Methoxy-4-hydroxy-5-polyprenylbenzoate; 2-Methyl-6-solanyl-1,4-benzoquinol; Geranyl-hydroxybenzoate; 3''-Hydroxy-geranylhydroquinone; Deoxyshikonin; Dihydroechinofuran; Dihydroshikonofuran; Demethylmenaquinol; 2-Methoxy-6-all-trans-polyprenyl-1,4-benzoquinol; 5-Methoxy-2-methyl-3-(all-trans-polyprenyl)benzene-1,4-diol; 2,3-Epoxymenaquinone; 6-Geranylgeranyl-2-methylbenzene-1,4-diol; 6-Geranylgeranyl-2,3-dimethylbenzene-1,4-diol; 3-[(1-Carboxyvinyl)oxy]benzoate; 6-Amino-6-deoxyfutalosine; Demethylphylloquinol; 3-Demethylubiquinol; 2-Carboxy-1,4-naphthoquinone

The pathway described above: Ubiquinone and other terpenoid-quinone biosynthesis - Caldimonas thermodepolymerans
KEGG pathway sthm00130
Class: Metabolism > Metabolism of cofactors and vitamins

Ubiquinone (UQ), also called coenzyme Q, and plastoquinone (PQ) are electron carriers in oxidative phosphorylation and photosynthesis, respectively. The quinoid nucleus of ubiquinone is derived from the shikimate pathway; 4-hydroxybenzoate is directly formed from chorismate in bacteria, while it can be formed from either chorismate or tyrosine in yeast. The following biosynthesis of terpenoid moiety involves reactions of prenylation, decarboxylation, and three hydroxylations alternating with three methylations. The order of these reactions are somewhat different between bacteria and yeast. Phylloquinone (vitamin K1), menaquinone (vitamin K2), and tocopherol (vitamin E) are fat-soluble vitamins. Phylloquinone is a compound present in all photosynthetic plants serving as a cofactor for photosystem I-mediated electron transport. Menaquinone is an obligatory component of the electron-transfer pathway in bacteria.

Related pathways:
  Oxidative phosphorylation; Phenylalanine, tyrosine and tryptophan biosynthesis; Terpenoid backbone biosynthesis
